Organism: Calamus simplicifolius
Source: MapMan bin assignment (PLAZA 5.0)

Genes assigned to this bin (2):
- CALSI_Maker00027483
- CALSI_Maker00017073

MapMan bin: Protein biosynthesis > organelle machinery > mitochondrial ribosome > large ribosomal subunit proteome > component mtRPL6
Identifier: 17.7.1.1.7
Parent bin: Protein biosynthesis > organelle machinery > mitochondrial ribosome > large ribosomal subunit proteome
